Organism: Phyllostachys edulis
Source: MapMan bin assignment (PLAZA 5.0)

Genes assigned to this bin (86):
PH02Gene00600 PH02Gene00873 PH02Gene01480 PH02Gene01589 PH02Gene01699 PH02Gene01944 PH02Gene01945 PH02Gene02163 PH02Gene03346 PH02Gene03565 PH02Gene03679 PH02Gene04353 PH02Gene05395 PH02Gene05521 PH02Gene07993 PH02Gene09552 PH02Gene10868 PH02Gene11448 PH02Gene11449 PH02Gene12003 PH02Gene12425 PH02Gene13747 PH02Gene13756 PH02Gene14272 PH02Gene14730
PH02Gene15088 PH02Gene15373 PH02Gene15469 PH02Gene15470 PH02Gene16765 PH02Gene17713 PH02Gene17975 PH02Gene18808 PH02Gene19069 PH02Gene20959 PH02Gene22132 PH02Gene22294 PH02Gene22564 PH02Gene23606 PH02Gene23665 PH02Gene24798 PH02Gene25486 PH02Gene25528 PH02Gene26093 PH02Gene26506 PH02Gene27066 PH02Gene27310 PH02Gene27711 PH02Gene28576 PH02Gene28663
PH02Gene30954 PH02Gene31362 PH02Gene32065 PH02Gene32624 PH02Gene34515 PH02Gene34516 PH02Gene34583 PH02Gene35103 PH02Gene35777 PH02Gene36047 PH02Gene37471 PH02Gene38179 PH02Gene38180 PH02Gene38627 PH02Gene39075 PH02Gene40344 PH02Gene40551 PH02Gene40794 PH02Gene40945 PH02Gene41205 PH02Gene42230 PH02Gene42496 PH02Gene43182 PH02Gene43201 PH02Gene43490
PH02Gene44331 PH02Gene44332 PH02Gene44650 PH02Gene45549 PH02Gene46562 PH02Gene47544 PH02Gene47585 PH02Gene48164 PH02Gene50116 PH02Gene50360 PH02Gene50646

MapMan bin: RNA biosynthesis > transcriptional regulation > transcription factor (OFP)
Identifier: 15.5.35
Parent bin: RNA biosynthesis > transcriptional regulation
